Organism: Homo sapiens
Evidence: text mining, prediction, high-throughput screens or automatic expansion of pathway diagrams; not curated as such by hand

Text-mined or predicted regulation:
1. Transcription factors without a cited paper, each regulates transcription of [this gene product]: E2F4, FOS, MITF, SOX2 [PAZAR, DoRothEA confidence D]

Intercellular roles and location: intracellular

Target: ELAC1
Identifier: Q9H777
Protein name: Zinc phosphodiesterase ELAC protein 1